# Ascorbate and aldarate metabolism - Salmo trutta (river trout)
KEGG pathway stru00053
Organism: Salmo trutta (river trout) (Eukaryotes > Animals > Fishes > other Teleostei)
The steps and any description are KEGG's general ones. This genome's genes are matched to them by orthology.
Class: Metabolism > Carbohydrate metabolism

## UDP-GlcA biosynthesis, myo-inositol => GlcA => UDP-GlcA (module M00994, partly present)
1. myo-Inositol => D-Glucuronate. myo-Inositol + Oxygen <=> D-Glucuronate + H2O (R01184, EC 1.13.99.1). Catalysed by inositol oxygenase: miox (115197245).
2. D-Glucuronate <=> D-Glucuronate 1-phosphate. ATP + D-Glucuronate <=> ADP + D-Glucuronate 1-phosphate (R01476, EC 2.7.1.43). Catalysed by glucuronokinase: gkup (115206180).
3. D-Glucuronate 1-phosphate => UDP-glucuronate. Reaction R01381. No gene is listed for this step.

## Further reactions
  UDP-glucuronate <=> beta-D-Glucuronoside. UDP-glucuronate + ROH <=> UDP + beta-D-Glucuronoside (R01383, EC 2.4.1.17). Catalysed by glucuronosyltransferase: 115149535, 115153822, 115155904, 115156056, 115159965, 115167324, 115170273, ugt5g1 (115194347), 115197690.
  beta-D-Glucuronoside => D-Glucuronate. H2O + beta-D-Glucuronoside <=> D-Glucuronate + Alcohol (R01478, EC 3.2.1.31). Catalysed by beta-glucuronidase: 115148427, gusb (115153890); klotho: kl (115153838).
  D-Glucuronate <=> L-Gulonate. L-Gulonate + NADP+ <=> D-Glucuronate + NADPH + H+ (R01481, EC 1.1.1.2). Catalysed by alcohol dehydrogenase (NADP+): 115158688, akr1a1b (115192262), akr1a1a (115200243).
  UDP-glucuronate => D-Glucuronate. UDP-glucuronate + H2O <=> UDP + D-Glucuronate (R08615, EC 2.4.1.17). Catalysed by glucuronosyltransferase: 115149535, 115153822, 115155904, 115156056, 115159965, 115167324, 115170273, ugt5g1, 115197690.
  D-Glucuronolactone <=> D-Glucarate. D-Glucuronolactone + NAD+ + 2 H2O <=> D-Glucarate + NADH + H+ (R02957, EC 1.2.1.3). Catalysed by aldehyde dehydrogenase (NAD+): 115154983, 115163802, 115163804, aldh16a1 (115170831), 115176642, 115182238, 115205493, 115205494, 115205496, 115205497, 115206671; aldehyde dehydrogenase family 9 member A1: aldh9a1b (115157269), aldh9a1a.1 (115158685); aldehyde dehydrogenase family 7 member A1: aldh7a1 (115160058).
  2,5-Dioxopentanoate <=> 2-Oxoglutarate. 2,5-Dioxopentanoate + NADP+ + H2O <=> 2-Oxoglutarate + NADPH + H+ (R00264, EC 1.2.1.3). Catalysed by aldehyde dehydrogenase (NAD+): 115154983, 115163802, 115163804, aldh16a1, 115176642, 115182238, 115205493, 115205494, 115205496, 115205497, 115206671.
